Organism: Photorhabdus thracensis. Proteins placed by automatic annotation (unreviewed entries).

Other members. Genes: lspA (VY86_04920, A0A0F7LJI5)

Pathway: lipoprotein biosynthesis (signal peptide cleavage) (protein modification) in Photorhabdus thracensis.
